A KEGG organism pathway
Organism: Schizophyllum commune (Eukaryotes > Fungi > Basidiomycetes > Agaricomycetes)
Genes are placed on KEGG's reference pathway by orthology. The organism may not use every step.

Reaction sequence 1:
1) Phosphatidylethanolamine => Phosphatidyl-N-methylethanolamine. S-Adenosyl-L-methionine + Phosphatidylethanolamine <=> S-Adenosyl-L-homocysteine + Phosphatidyl-N-methylethanolamine (R02056, EC 2.1.1.17). Catalysed by phosphatidylethanolamine/phosphatidyl-N-methylethanolamine N-methyltransferase: SCHCODRAFT_02615011 (SCHCO_02615011); phosphatidylethanolamine N-methyltransferase: SCHCODRAFT_02639451 (SCHCO_02639451).
2) Phosphatidyl-N-methylethanolamine => Phosphatidyl-N-dimethylethanolamine. S-Adenosyl-L-methionine + Phosphatidyl-N-methylethanolamine <=> S-Adenosyl-L-homocysteine + Phosphatidyl-N-dimethylethanolamine (R03424, EC 2.1.1.71). Catalysed by phosphatidylethanolamine/phosphatidyl-N-methylethanolamine N-methyltransferase: SCHCODRAFT_02615011.
3) Phosphatidyl-N-dimethylethanolamine => Phosphatidylcholine. S-Adenosyl-L-methionine + Phosphatidyl-N-dimethylethanolamine <=> S-Adenosyl-L-homocysteine + Phosphatidylcholine (R01320, EC 2.1.1.71). Catalysed by phosphatidylethanolamine/phosphatidyl-N-methylethanolamine N-methyltransferase: SCHCODRAFT_02615011.

Reaction sequence 2:
1) Phosphatidate => CDP-diacylglycerol. CTP + Phosphatidate <=> Diphosphate + CDP-diacylglycerol (R01799, EC 2.7.7.41). Catalysed by phosphatidate cytidylyltransferase: SCHCODRAFT_02670441 (SCHCO_02670441).
2) CDP-diacylglycerol => Phosphatidylserine. CDP-diacylglycerol + L-Serine <=> CMP + Phosphatidylserine (R01800, EC 2.7.8.8). Catalysed by CDP-diacylglycerol---serine O-phosphatidyltransferase: SCHCODRAFT_02605959 (SCHCO_02605959).
3) Phosphatidylserine => Phosphatidylethanolamine. Phosphatidylserine <=> Phosphatidylethanolamine + CO2 (R02055, EC 4.1.1.65). Catalysed by phosphatidylserine decarboxylase: SCHCODRAFT_02645057 (SCHCO_02645057).

Reaction sequence 3 (genes listed for only part of it):
1) Choline => Choline phosphate. ATP + Choline <=> ADP + Choline phosphate (R01021, EC 2.7.1.32). Catalysed by choline kinase: SCHCODRAFT_01115779 (SCHCO_01115779).
2) Choline phosphate => CDP-choline. CTP + Choline phosphate <=> Diphosphate + CDP-choline (R01890, EC 2.7.7.15). Catalysed by choline-phosphate cytidylyltransferase: SCHCODRAFT_02618457 (SCHCO_02618457).
3) CDP-choline => Phosphatidylcholine. Reaction R01321. No gene is listed for this step.

Further reactions:
- CDP-ethanolamine => Phosphatidylethanolamine. CDP-ethanolamine + 1,2-Diacyl-sn-glycerol <=> CMP + Phosphatidylethanolamine (R02057, EC 2.7.8.1). Catalysed by ethanolaminephosphotransferase: SCHCODRAFT_02644280 (SCHCO_02644280).
- Acetylcholine => Choline. Acetylcholine + H2O <=> Choline + Acetate (R01026, EC 3.1.1.7). Catalysed by acetylcholinesterase: SCHCODRAFT_01099466 (SCHCO_01099466), SCHCODRAFT_01160476 (SCHCO_01160476), SCHCODRAFT_02614261 (SCHCO_02614261).
- Phosphatidylcholine => Phosphatidate. Phosphatidylcholine + H2O <=> Phosphatidate + Choline (R01310, EC 3.1.4.4). Catalysed by phospholipase D1/2: SCHCODRAFT_01355009 (SCHCO_01355009), SCHCODRAFT_075401 (SCHCO_075401).
- Phosphatidate => 1,2-Diacyl-sn-glycerol. Phosphatidate + H2O <=> 1,2-Diacyl-sn-glycerol + Orthophosphate (R02239, EC 3.1.3.4). Catalysed by diacylglycerol diphosphate phosphatase / phosphatidate phosphatase: SCHCODRAFT_02606296 (SCHCO_02606296), SCHCODRAFT_02606333 (SCHCO_02606333).
- 1,2-Diacyl-sn-glycerol => Phosphatidate. CTP + 1,2-Diacyl-sn-glycerol <=> CDP + Phosphatidate (R09944, EC 2.7.1.174). Catalysed by diacylglycerol kinase (CTP): SCHCODRAFT_02702080 (SCHCO_02702080).
- 1-Acyl-sn-glycero-3-phosphocholine => Phosphatidylcholine. Acyl-CoA + 1-Acyl-sn-glycero-3-phosphocholine <=> CoA + Phosphatidylcholine (R01318, EC 2.3.1.23). Catalysed by lysophospholipid acyltransferase: SCHCODRAFT_02624580 (SCHCO_02624580).
- 1-Acyl-sn-glycero-3-phosphocholine => sn-Glycero-3-phosphocholine. 1-Acyl-sn-glycero-3-phosphocholine + H2O <=> sn-Glycero-3-phosphocholine + Fatty acid (R02746, EC 3.1.1.5). Catalysed by lysophospholipid hydrolase: SCHCODRAFT_02530966 (SCHCO_02530966).
- sn-Glycerol 3-phosphate <=> Glycerone phosphate. sn-Glycerol 3-phosphate + NAD+ <=> Glycerone phosphate + NADH + H+ (R00842, EC 1.1.1.8). Catalysed by glycerol-3-phosphate dehydrogenase (NAD+): SCHCODRAFT_01087819 (SCHCO_01087819).
- Acylglycerone phosphate => 1-Acyl-sn-glycerol 3-phosphate. 1-Acyl-sn-glycerol 3-phosphate + NADP+ <=> Acylglycerone phosphate + NADPH + H+ (R02756, EC 1.1.1.101). Catalysed by 1-acylglycerone phosphate reductase: SCHCODRAFT_01146805 (SCHCO_01146805), SCHCODRAFT_02488364 (SCHCO_02488364), SCHCODRAFT_02613639 (SCHCO_02613639), SCHCODRAFT_02628892 (SCHCO_02628892), SCHCODRAFT_02644695 (SCHCO_02644695), SCHCODRAFT_062301 (SCHCO_062301).
- 1-Acyl-sn-glycerol 3-phosphate => Phosphatidate. Phosphatidate + CoA <=> 1-Acyl-sn-glycerol 3-phosphate + Acyl-CoA (R02241, EC 2.3.1.51). Catalysed by lysophosphatidate acyltransferase: SCHCODRAFT_02499888 (SCHCO_02499888); lysophospholipid acyltransferase: SCHCODRAFT_02624580.
- sn-Glycerol 3-phosphate => 1-Acyl-sn-glycerol 3-phosphate. sn-Glycerol 3-phosphate + Acyl-CoA <=> 1-Acyl-sn-glycerol 3-phosphate + CoA (R00851, EC 2.3.1.15). Catalysed by glycerol-3-phosphate O-acyltransferase / dihydroxyacetone phosphate acyltransferase: SCHCODRAFT_01098376 (SCHCO_01098376), SCHCODRAFT_02510249 (SCHCO_02510249), SCHCODRAFT_02605693 (SCHCO_02605693).
- 2-Acyl-sn-glycero-3-phosphocholine => sn-Glycero-3-phosphocholine. 2-Acyl-sn-glycero-3-phosphocholine + H2O <=> sn-Glycero-3-phosphocholine + Fatty acid (R02747, EC 3.1.1.5). Catalysed by lysophospholipase II: SCHCODRAFT_02626219 (SCHCO_02626219); lysophospholipid hydrolase: SCHCODRAFT_02530966.
- Phosphatidylethanolamine => Phosphatidate. Phosphatidylethanolamine + H2O <=> Ethanolamine + Phosphatidate (R02051, EC 3.1.4.4). Catalysed by phospholipase D1/2: SCHCODRAFT_01355009, SCHCODRAFT_075401.
- 1-Acyl-sn-glycero-3-phosphoethanolamine => sn-Glycero-3-phosphoethanolamine. 1-Acyl-sn-glycero-3-phosphoethanolamine + H2O <=> Fatty acid + sn-Glycero-3-phosphoethanolamine (R03416, EC 3.1.1.5). Catalysed by lysophospholipid hydrolase: SCHCODRAFT_02530966.
- 1-Acyl-sn-glycero-3-phosphoethanolamine => Phosphatidylethanolamine. Phosphatidylethanolamine + CoA <=> 1-Acyl-sn-glycero-3-phosphoethanolamine + Acyl-CoA (R04480, EC 2.3.1.23). Catalysed by lysophospholipid acyltransferase: SCHCODRAFT_02624580.
- 2-Acyl-sn-glycero-3-phosphoethanolamine => sn-Glycero-3-phosphoethanolamine. 2-Acyl-sn-glycero-3-phosphoethanolamine + H2O <=> Fatty acid + sn-Glycero-3-phosphoethanolamine (R03417, EC 3.1.1.5). Catalysed by lysophospholipase II: SCHCODRAFT_02626219; lysophospholipid hydrolase: SCHCODRAFT_02530966.
- Phosphatidylethanolamine => Phosphatidylserine. Phosphatidylethanolamine + L-Serine <=> Phosphatidylserine + Ethanolamine (R07376, EC 2.7.8.29). Catalysed by phosphatidylserine synthase 2: SCHCODRAFT_02570286 (SCHCO_02570286).
- CDP-diacylglycerol => Phosphatidylglycerophosphate. CDP-diacylglycerol + sn-Glycerol 3-phosphate <=> CMP + Phosphatidylglycerophosphate (R01801, EC 2.7.8.5). Catalysed by CDP-diacylglycerol---glycerol-3-phosphate 3-phosphatidyltransferase: SCHCODRAFT_02592414 (SCHCO_02592414).
- Phosphatidylglycerophosphate => Phosphatidylglycerol. Phosphatidylglycerophosphate + H2O <=> Phosphatidylglycerol + Orthophosphate (R02029, EC 3.1.3.27). Catalysed by phosphatidylglycerophosphatase: SCHCODRAFT_02631024 (SCHCO_02631024), SCHCODRAFT_02631029 (SCHCO_02631029).
- Phosphatidylglycerol => 1,2-Diacyl-sn-glycerol + 1,2-Diacyl-sn-glycerol. Phosphatidylglycerol + H2O <=> 1,2-Diacyl-sn-glycerol + sn-Glycerol 3-phosphate (R02027, EC 3.1.4.-). Catalysed by phosphatidylglycerol phospholipase C: SCHCODRAFT_02303188 (SCHCO_02303188), SCHCODRAFT_02621224 (SCHCO_02621224).
- CDP-diacylglycerol + Phosphatidylglycerol => Cardiolipin. Phosphatidylglycerol + CDP-diacylglycerol <=> Cardiolipin + CMP (R02030, EC 2.7.8.41). Catalysed by cardiolipin synthase (CMP-forming): SCHCODRAFT_02619624 (SCHCO_02619624).
- Cardiolipin => Monolysocardiolipin. Cardiolipin + H2O <=> Monolysocardiolipin + Fatty acid (R09038, EC 3.1.1.-). Catalysed by cardiolipin-specific phospholipase: SCHCODRAFT_02623932 (SCHCO_02623932).
- Monolysocardiolipin => Cardiolipin. Acyl-CoA + Monolysocardiolipin <=> CoA + Cardiolipin (R09037, EC 2.3.1.-). Catalysed by monolysocardiolipin acyltransferase: SCHCODRAFT_02624242 (SCHCO_02624242).
- CDP-diacylglycerol => 1-Phosphatidyl-D-myo-inositol. CDP-diacylglycerol + myo-Inositol <=> CMP + 1-Phosphatidyl-D-myo-inositol (R01802, EC 2.7.8.11). Catalysed by CDP-diacylglycerol--inositol 3-phosphatidyltransferase: SCHCODRAFT_02606034 (SCHCO_02606034).
- 1-Acylglycerophosphoinositol => 1-Phosphatidyl-D-myo-inositol. Acyl-CoA + 1-Acylglycerophosphoinositol <=> CoA + 1-Phosphatidyl-D-myo-inositol (R09034, EC 2.3.1.-). Catalysed by lysophospholipid acyltransferase: SCHCODRAFT_02624580.
- 1-Acyl-sn-glycero-3-phosphoserine => Phosphatidylserine. Acyl-CoA + 1-Acyl-sn-glycero-3-phosphoserine <=> CoA + Phosphatidylserine (R09035, EC 2.3.1.-). Catalysed by lysophospholipid acyltransferase: SCHCODRAFT_02624580.
- 1-Acyl-sn-glycero-3-phosphoglycerol => Phosphatidylglycerol. Acyl-CoA + 1-Acyl-sn-glycero-3-phosphoglycerol <=> CoA + Phosphatidylglycerol (R09036, EC 2.3.1.-). Catalysed by lysophospholipid acyltransferase: SCHCODRAFT_02624580.

Name of this pathway: Glycerophospholipid metabolism - Schizophyllum commune
KEGG pathway scm00564
Class: Metabolism > Lipid metabolism

Modules complete in this genome:
- Phosphatidylcholine (PC) biosynthesis, PE => PC (M00091)
- Phosphatidylethanolamine (PE) biosynthesis, PA => PS => PE (M00093)
